GDP-alpha-D-mannose biosynthesis in Phaetusa simplex

Class: Nucleotide-sugar biosynthesis. Proteins placed by automatic annotation (unreviewed entries).

Sub-pathway: alpha-D-mannose 1-phosphate from D-fructose 6-phosphate
Step 1 of 2: mannose-6-phosphate isomerase (EC 5.3.1.8). Genes: Mpi (PHASIM_R00995, A0A7L4BIP5)
  D-mannose 6-phosphate = D-fructose 6-phosphate [RHEA:12356]
Step 2 of 2: phosphomannomutase (EC 5.4.2.8). Genes: Pmm1 (PHASIM_R13007, A0A7L4APK5), Pmm2 (PHASIM_R06599, A0A7L4AQD9)
  alpha-D-mannose 1-phosphate = D-mannose 6-phosphate [RHEA:11140]
